Organism: Virgibacillus pantothenticus. Proteins placed by automatic annotation (unreviewed entries).

Sub-pathway: acetyl-CoA from myo-inositol
Step 7 of 7: methylmalonate-semialdehyde dehydrogenase (CoA acylating) (EC 1.2.1.27). Genes: iolA (AFK71_03415, A0A0L0QT40)
  3-oxopropanoate + NAD(+) + CoA + H2O = hydrogencarbonate + acetyl-CoA + NADH + H(+) [RHEA:76615]
  2-methyl-3-oxopropanoate + NAD(+) + CoA + H2O = propanoyl-CoA + hydrogencarbonate + NADH + H(+) [RHEA:20804]

Pathway: myo-inositol degradation into acetyl-CoA (polyol metabolism) in Virgibacillus pantothenticus.
